# CCNA2
Organism: Homo sapiens
Evidence: text mining, prediction, high-throughput screens or automatic expansion of pathway diagrams; not curated as such by hand
Identifier: P20248
Protein name: Cyclin-A2

Text-mined or predicted regulation:
1. HIF1A (Hypoxia-inducible factor 1-alpha) induces transcription of CCNA2 [ExTRI, GEREDB; PMID 16399861, 19304911, 21029732]
2. BCL6 (B-cell lymphoma 6 protein) represses transcription of CCNA2 [ExTRI, GEREDB; PMID 11341761, 11920165]
3. ZBTB7A (Zinc finger and BTB domain-containing protein 7A) represses transcription of CCNA2 [ExTRI, GEREDB; PMID 14701838, 18368381]
4. CEBPA (CCAAT/enhancer-binding protein alpha) represses transcription of CCNA2 [GEREDB, PAZAR, DoRothEA confidence D; PMID 14688407]
5. DNMT1 (DNA (cytosine-5)-methyltransferase 1) induces transcription of CCNA2 [ExTRI; PMID 17698632]
6. ESR2 (Estrogen receptor beta) represses transcription of CCNA2 [ExTRI, GEREDB; PMID 14729654]
7. EZH2 (Histone-lysine N-methyltransferase EZH2) induces transcription of CCNA2 [ExTRI; PMID 15077161]
8. FOXM1 (Forkhead box protein M1) induces transcription of CCNA2 [GEREDB; PMID 20379221]
9. KAT7 (Histone acetyltransferase KAT7) induces transcription of CCNA2 [ExTRI; PMID 14563639]
10. KMT2A (Histone-lysine N-methyltransferase 2A) induces transcription of CCNA2 [ExTRI; PMID 19264965]
11. NCOA1 (Nuclear receptor coactivator 1) induces transcription of CCNA2 [ExTRI; PMID 21550420]
12. NFATC1 (Nuclear factor of activated T-cells, cytoplasmic 1) induces transcription of CCNA2 [ExTRI, GEREDB; PMID 18667424]
13. PDX1 (Pancreas/duodenum homeobox protein 1) induces transcription of CCNA2 [GEREDB; PMID 18544709]
14. PPARG (Peroxisome proliferator-activated receptor gamma) induces transcription of CCNA2 [GEREDB; PMID 20300579]
15. TBP (TATA-box-binding protein) induces transcription of CCNA2 [ExTRI; PMID 22711989]
16. Transcription factors without a cited paper, each regulates transcription of CCNA2: ETS2 [RegNetwork, TRED, DoRothEA confidence D]; FOXA1, FOXP1, STAT1 [PAZAR, DoRothEA confidence D]